Organism: Dioscorea dumetorum
Source: MapMan bin assignment (PLAZA 5.0)

Genes assigned to this bin (4):
DDU506G0268, DDU500G0273, DDU253G0012, DDU512G0372

MapMan bin: Chromatin organisation > post-translational histone modification > histone lysine methylation > class-I histone methyltransferase activities > PRC2 histone methylation complex > associated protein factors > PRC2-VRN-interacting factor (VIN3/VEL)
Identifier: 12.3.3.2.1.2.2
Parent bin: Chromatin organisation > post-translational histone modification > histone lysine methylation > class-I histone methyltransferase activities > PRC2 histone methylation complex > associated protein factors
